TRNA-queuosine biosynthesis in Anaeromicropila herbilytica

Class: tRNA modification. Proteins placed by automatic annotation (unreviewed entries).

Member: preQ1 synthase (EC 1.7.1.13). Genes: queF (bsdtb5_37720, A0A7R7EQ62)
  7-aminomethyl-7-carbaguanine + 2 NADP(+) = 7-cyano-7-carbaguanine + 2 NADPH + 3 H(+) [RHEA:13409]
Member: tRNA-guanosine(34) preQ1 transglycosylase (EC 2.4.2.29). Genes: tgt (bsdtb5_12100, A0A7R7EJN5)
  7-aminomethyl-7-carbaguanine + guanosine(34) in tRNA = 7-aminomethyl-7-carbaguanosine(34) in tRNA + guanine [RHEA:24104]
Member: S-adenosylmethionine:tRNA ribosyltransferase-isomerase (EC 2.4.99.17). Genes: queA (bsdtb5_16560, A0A7R7EKQ4)
  7-aminomethyl-7-carbaguanosine(34) in tRNA + S-adenosyl-L-methionine = epoxyqueuosine(34) in tRNA + adenine + L-methionine + 2 H(+) [RHEA:32155]
Member: epoxyqueuosine reductase (EC 1.17.99.6). Genes: queH (bsdtb5_35420, A0A7R7ENW4)
  epoxyqueuosine(34) in tRNA + AH2 = queuosine(34) in tRNA + A + H2O [RHEA:32159]
